Organism: Arcanobacterium phocae. Proteins placed by automatic annotation (unreviewed entries).

Sub-pathway: D-fructose 6-phosphate from N-acetylneuraminate
Step 3 of 5: N-acylglucosamine-6-phosphate 2-epimerase (EC 5.1.3.9). Genes: nanE (SAMN04489737_0115, A0A1H2LA21)
  an N-acyl-D-glucosamine 6-phosphate = an N-acyl-D-mannosamine 6-phosphate [RHEA:23932]

Pathway: N-acetylneuraminate degradation (amino-sugar metabolism) in Arcanobacterium phocae.
